MapMan bin: RNA processing > RNA modification > methylthiolation
Species: Punica granatum
Database: MapMan bin assignment (PLAZA 5.0)
Identifier: 16.5.6
Parent bin: RNA processing > RNA modification
Child terms with annotated genes: RNA processing > RNA modification > methylthiolation > tRNA methylthiotransferase (1)

RNA processing > RNA modification > methylthiolation > tRNA methylthiotransferase (1):
PGR042G3796
